L-asparagine biosynthesis in Buphagus erythrorhynchus

Class: Amino-acid biosynthesis. Proteins placed by automatic annotation (unreviewed entries).

Sub-pathway: L-asparagine from L-aspartate (L-Gln route)
Step 1 of 1: asparagine synthase (glutamine-hydrolyzing) (EC 6.3.5.4). Genes: Asns (BUPERY_R09678, A0A7L3HHD3)
  L-aspartate + L-glutamine + ATP + H2O = L-asparagine + L-glutamate + AMP + diphosphate + H(+) [RHEA:12228]
